Organism: Haemonchus contortus. Proteins placed by automatic annotation (unreviewed entries).

Member: alpha-1,3-mannosyl-glycoprotein 2-beta-N-acetylglucosaminyltransferase (EC 2.4.1.101). Genes: A0A7I4XW06
  N(4)-(alpha-D-Man-(1->3)-[alpha-D-Man-(1->3)-[alpha-D-Man-(1->6)]-alpha-D-Man-(1->6)]-beta-D-Man-(1->4)-beta-D-GlcNAc-(1->4)-beta-D-GlcNAc)-L-asparaginyl-[protein] (N-glucan mannose isomer 5A1,2) + UDP-N-acetyl-alpha-D-glucosamine = N(4)-{beta-D-GlcNAc-(1->2)-alpha-D-Man-(1->3)-[alpha-D-Man-(1->3)-[alpha-D-Man-(1->6)]-alpha-D-Man-(1->6)]-beta-D-Man-(1->4)-beta-D-GlcNAc-(1->4)-beta-D-GlcNAc}-L-asparaginyl-[protein] + UDP + H(+) [RHEA:11456]
Member: alpha-1,6-mannosyl-glycoprotein 2-beta-N-acetylglucosaminyltransferase (EC 2.4.1.143). Genes: A0A7I5EBV0
  an N(4)-{beta-D-GlcNAc-(1->2)-alpha-D-Man-(1->3)-[alpha-D-Man-(1->6)]-beta-D-Man-(1->4)-beta-D-GlcNAc-(1->4)-beta-D-GlcNAc}-L-asparaginyl-[protein] + UDP-N-acetyl-alpha-D-glucosamine = N(4)-{beta-D-GlcNAc-(1->2)-alpha-D-Man-(1->3)-[beta-D-GlcNAc-(1->2)-alpha-D-Man-(1->6)]-beta-D-Man-(1->4)-beta-D-GlcNAc-(1->4)-beta-D-GlcNAc}-L-asparaginyl-[protein] + UDP + H(+) [RHEA:12941]
Member: UDP-N-acetylglucosamine--dolichyl-phosphate N-acetylglucosaminephosphotransferase (EC 2.7.8.15). Genes: A0A7I5ECT8
  a di-trans,poly-cis-dolichyl phosphate + UDP-N-acetyl-alpha-D-glucosamine = an N-acetyl-alpha-D-glucosaminyl-diphospho-di-trans,poly-cis-dolichol + UMP [RHEA:13289]
Member: alpha-1,6-mannosyl-glycoprotein 6-beta-N-acetylglucosaminyltransferase (EC 2.4.1.155). Genes: A0A7I5E5A6
  N(4)-{beta-D-GlcNAc-(1->2)-[beta-D-GlcNAc-(1->4)]-alpha-D-Man-(1->3)-[beta-D-GlcNAc-(1->2)-alpha-D-Man-(1->6)]-beta-D-Man-(1->4)-beta-D-GlcNAc-(1->4)-beta-D-GlcNAc}-L-asparaginyl-[protein] + UDP-N-acetyl-alpha-D-glucosamine = N(4)-{beta-D-GlcNAc-(1->2)-[beta-D-GlcNAc-(1->4)]-alpha-D-Man-(1->3)-[beta-D-GlcNAc-(1->2)-[beta-D-GlcNAc-(1->6)]-alpha-D-Man-(1->6)]-beta-D-Man-(1->4)-beta-D-GlcNAc-(1->4)-beta-D-GlcNAc}-L-asparaginyl-[protein] + UDP + H(+) [RHEA:16921]
Member: dolichyl-phosphate beta-D-mannosyltransferase (EC 2.4.1.83). Genes: W6NDP0
  a di-trans,poly-cis-dolichyl phosphate + GDP-alpha-D-mannose = a di-trans,poly-cis-dolichyl beta-D-mannosyl phosphate + GDP [RHEA:21184]
Member: dolichyl-diphosphooligosaccharide--protein glycotransferase (EC 2.4.99.18). Genes: A0A7I5E945
  a di-trans,poly-cis-dolichyl diphosphooligosaccharide + L-asparaginyl-[protein] = N(4)-(oligosaccharide-(1->4)-N-acetyl-beta-D-glucosaminyl-(1->4)-N-acetyl-beta-D-glucosaminyl)-L-asparaginyl-[protein] + a di-trans,poly-cis-dolichyl diphosphate + H(+) [RHEA:22980]
Member: galactosylgalactosylxylosylprotein 3-beta-glucuronosyltransferase (EC 2.4.1.135). Genes: W6NL70, A0A7I4Y5B8, A0A7I4Y7G1, A0A7I4YPJ8, A0A7I5EBK6
  3-O-(beta-D-galactosyl-(1->3)-beta-D-galactosyl-(1->4)-beta-D-xylosyl)-L-seryl-[protein] + UDP-alpha-D-glucuronate = 3-O-(beta-D-GlcA-(1->3)-beta-D-Gal-(1->3)-beta-D-Gal-(1->4)-beta-D-Xyl)-L-seryl-[protein] + UDP + H(+) [RHEA:24168]
Member: GDP-Man:Man2GlcNAc2-PP-dolichol alpha-1,6-mannosyltransferase (EC 2.4.1.257); GDP-Man:Man1GlcNAc2-PP-dolichol alpha-1,3-mannosyltransferase (EC 2.4.1.132). Genes: A0A7I4Y415, A0A7I4Z092, A0A7I5EDI6
  an alpha-D-Man-(1->3)-beta-D-Man-(1->4)-beta-D-GlcNAc-(1->4)-alpha-D-GlcNAc-diphospho-di-trans,poly-cis-dolichol + GDP-alpha-D-mannose = an alpha-D-Man-(1->3)-[alpha-D-Man-(1->6)]-beta-D-Man-(1->4)-beta-D-GlcNAc-(1->4)-alpha-D-GlcNAc-diphospho-di-trans,poly-cis-dolichol + GDP + H(+) [RHEA:29519]
  a beta-D-Man-(1->4)-beta-D-GlcNAc-(1->4)-alpha-D-GlcNAc-diphospho-di-trans,poly-cis-dolichol + GDP-alpha-D-mannose = an alpha-D-Man-(1->3)-beta-D-Man-(1->4)-beta-D-GlcNAc-(1->4)-alpha-D-GlcNAc-diphospho-di-trans,poly-cis-dolichol + GDP + H(+) [RHEA:29515]
Member: GDP-Man:Man3GlcNAc2-PP-dolichol alpha-1,2-mannosyltransferase (EC 2.4.1.131). Genes: A0A7I4YB97
  an alpha-D-Man-(1->3)-[alpha-D-Man-(1->6)]-beta-D-Man-(1->4)-beta-D-GlcNAc-(1->4)-alpha-D-GlcNAc-diphospho-di-trans,poly-cis-dolichol + 2 GDP-alpha-D-mannose = an alpha-D-Man-(1->2)-alpha-D-Man-(1->2)-alpha-D-Man-(1->3)-[alpha-D-Man-(1->6)]-beta-D-Man-(1->4)-beta-D-GlcNAc-(1->4)-alpha-D-GlcNAc-diphospho-di-trans,poly-cis-dolichol + 2 GDP + 2 H(+) [RHEA:29523]
Member: dolichyl-P-Man:Man7GlcNAc2-PP-dolichol alpha-1,6-mannosyltransferase (EC 2.4.1.260). Genes: A0A7I4YYP7
  an alpha-D-Man-(1->2)-alpha-D-Man-(1->2)-alpha-D-Man-(1->3)-[alpha-D-Man-(1->2)-alpha-D-Man-(1->3)-alpha-D-Man-(1->6)]-beta-D-Man-(1->4)-beta-D-GlcNAc-(1->4)-alpha-D-GlcNAc-diphospho-di-trans,poly-cis-dolichol + a di-trans,poly-cis-dolichyl beta-D-mannosyl phosphate = an alpha-D-Man-(1->2)-alpha-D-Man-(1->2)-alpha-D-Man-(1->3)-[alpha-D-Man-(1->2)-alpha-D-Man-(1->3)-[alpha-D-Man-(1->6)]-alpha-D-Man-(1->6)]-beta-D-Man-(1->4)-beta-D-GlcNAc-(1->4)-alpha-D-GlcNAc-diphospho-di-trans,poly-cis-dolichol + a di-trans,poly-cis-dolichyl phosphate + H(+) [RHEA:29535]
Member: polypeptide N-acetylgalactosaminyltransferase (EC 2.4.1.41). Genes: A0A7I4YKJ5
  L-threonyl-[protein] + UDP-N-acetyl-alpha-D-galactosamine = a 3-O-[N-acetyl-alpha-D-galactosaminyl]-L-threonyl-[protein] + UDP + H(+) [RHEA:52424]
  L-seryl-[protein] + UDP-N-acetyl-alpha-D-galactosamine = a 3-O-[N-acetyl-alpha-D-galactosaminyl]-L-seryl-[protein] + UDP + H(+) [RHEA:23956]
Member: ditrans,polycis-polyprenyl diphosphate synthase [(2E,6E)-farnesyl diphosphate specific] (EC 2.5.1.87). Genes: A0A7I4Z7J6
  n isopentenyl diphosphate + (2E,6E)-farnesyl diphosphate = a di-trans,poly-cis-polyprenyl diphosphate + n diphosphate [RHEA:53008]
Member: dolichyl-phosphate-mannose--protein mannosyltransferase (EC 2.4.1.109). Genes: A0A7I4XW60, A0A7I4Y8E9
  a di-trans,poly-cis-dolichyl beta-D-mannosyl phosphate + L-threonyl-[protein] = 3-O-(alpha-D-mannosyl)-L-threonyl-[protein] + a di-trans,poly-cis-dolichyl phosphate + H(+) [RHEA:53396]
  a di-trans,poly-cis-dolichyl beta-D-mannosyl phosphate + L-seryl-[protein] = 3-O-(alpha-D-mannosyl)-L-seryl-[protein] + a di-trans,poly-cis-dolichyl phosphate + H(+) [RHEA:17377]
Member. Genes: A0A7I4Z405
  N(4)-(alpha-D-Man-(1->2)-alpha-D-Man-(1->2)-alpha-D-Man-(1->3)-[alpha-D-Man-(1->2)-alpha-D-Man-(1->3)-[alpha-D-Man-(1->2)-alpha-D-Man-(1->6)]-alpha-D-Man-(1->6)]-beta-D-Man-(1->4)-beta-D-GlcNAc-(1->4)-beta-D-GlcNAc)-L-asparaginyl-[protein] (N-glucan mannose isomer 9A1,2,3B1,2,3) + UDP-alpha-D-glucose = N(4)-(alpha-D-Glc-(1->3)-alpha-D-Man-(1->2)-alpha-D-Man-(1->2)-alpha-D-Man-(1->3)-[alpha-D-Man-(1->2)-alpha-D-Man-(1->3)-[alpha-D-Man-(1->2)-alpha-D-Man-(1->6)]-alpha-D-Man-(1->6)]-beta-D-Man-(1->4)-beta-D-GlcNAc-(1->4)-beta-D-GlcNAc)-L-asparaginyl-[protein] + UDP + H(+) [RHEA:61304]
Member: peptide-O-fucosyltransferase (EC 2.4.1.221). Genes: A0A7I4Y2T0
  L-threonyl-[protein] + GDP-beta-L-fucose = 3-O-(alpha-L-fucosyl)-L-threonyl-[protein] + GDP + H(+) [RHEA:70491]
  L-seryl-[protein] + GDP-beta-L-fucose = 3-O-(alpha-L-fucosyl)-L-seryl-[protein] + GDP + H(+) [RHEA:63644]
Member: polyprenal reductase (EC 1.3.1.94). Genes: A0A7I4YYF9
  a di-trans,poly-cis-dolichal + NADP(+) = a di-trans,poly-cis-polyprenal + NADPH + H(+) [RHEA:80727]
Other members. Genes: W6N9F5, A0A7I4XRD2, A0A7I4XT99, A0A7I4XV18, A0A7I4XVM3, A0A7I4Y314, A0A7I4Y502, A0A7I4Y5B2, A0A7I4Y5G4, A0A7I4Y5L9, A0A7I4Y7J6, A0A7I4Y8D2, A0A7I4Y927, A0A7I4Y996, A0A7I4Y9Z7, A0A7I4YAS7, A0A7I4YBJ3, A0A7I4YD69, A0A7I4YF84, A0A7I4YFJ4, A0A7I4YG97, A0A7I4YHD1, A0A7I4YHG8, A0A7I4YJ50, A0A7I4YJB4, A0A7I4YJN4, A0A7I4YKK9, A0A7I4YTK7, A0A7I4YYA2, A0A7I4YZ00, A0A7I4YZ82, A0A7I4Z1C1, A0A7I4Z1Y4, A0A7I4Z2T8, A0A7I5E6C5, A0A7I5E6S9, A0A7I5E768, A0A7I5E9Y6, A0A7I5ECQ2

Pathway: protein glycosylation (protein modification) in Haemonchus contortus.
